# Fatty acid biosynthesis - Telmatherina bonti
KEGG pathway tbt00061
Organism: Telmatherina bonti
The steps and any description are KEGG's general ones. This genome's genes are matched to them by orthology.
Only part of this genome's gene assignments is listed here.
Class: Metabolism > Lipid metabolism

Fatty acid biosynthesis, elongation (module M00083, complete in this genome):
1) Acetyl-[acyl-carrier protein] + Malonyl-[acyl-carrier protein] => Acetoacetyl-[acp]. Acetyl-[acyl-carrier protein] + Malonyl-[acyl-carrier protein] <=> Acetoacetyl-[acp] + CO2 + Acyl-carrier protein (R04355, EC 2.3.1.179, 2.3.1.85). Catalysed by fatty acid synthase, animal type: fasn (306771954); 3-oxoacyl-[acyl-carrier-protein] synthase II: oxsm (306769615).
2) Acetoacetyl-[acp] <=> (3R)-3-Hydroxybutanoyl-[acyl-carrier protein]. (3R)-3-Hydroxybutanoyl-[acyl-carrier protein] + NADP+ <=> Acetoacetyl-[acp] + NADPH + H+ (R04533, EC 2.3.1.85). Catalysed by fatty acid synthase, animal type: fasn.
3) (3R)-3-Hydroxybutanoyl-[acyl-carrier protein] <=> But-2-enoyl-[acyl-carrier protein]. (3R)-3-Hydroxybutanoyl-[acyl-carrier protein] <=> But-2-enoyl-[acyl-carrier protein] + H2O (R04428, EC 2.3.1.85). Catalysed by fatty acid synthase, animal type: fasn.
4) But-2-enoyl-[acyl-carrier protein] <=> Butyryl-[acp]. Butyryl-[acp] + NADP+ <=> But-2-enoyl-[acyl-carrier protein] + NADPH + H+ (R04430, EC 2.3.1.85, 1.3.1.-). Catalysed by fatty acid synthase, animal type: fasn; mitochondrial enoyl-[acyl-carrier protein] reductase / trans-2-enoyl-CoA reductase: mecr (306755611).
5) Butyryl-[acp] + Malonyl-[acyl-carrier protein] => 3-Oxohexanoyl-[acp]. Butyryl-[acp] + Malonyl-[acyl-carrier protein] <=> 3-Oxohexanoyl-[acp] + CO2 + Acyl-carrier protein (R04952, EC 2.3.1.179, 2.3.1.85). Catalysed by fatty acid synthase, animal type: fasn; 3-oxoacyl-[acyl-carrier-protein] synthase II: oxsm.
6) 3-Oxohexanoyl-[acp] <=> (3R)-3-Hydroxyhexanoyl-[acyl-carrier protein]. (3R)-3-Hydroxyhexanoyl-[acyl-carrier protein] + NADP+ <=> 3-Oxohexanoyl-[acp] + NADPH + H+ (R04953, EC 2.3.1.85). Catalysed by fatty acid synthase, animal type: fasn.
7) (3R)-3-Hydroxyhexanoyl-[acyl-carrier protein] <=> trans-Hex-2-enoyl-[acp]. (3R)-3-Hydroxyhexanoyl-[acyl-carrier protein] <=> trans-Hex-2-enoyl-[acp] + H2O (R04954, EC 2.3.1.85). Catalysed by fatty acid synthase, animal type: fasn.
8) trans-Hex-2-enoyl-[acp] <=> Hexanoyl-[acp]. Hexanoyl-[acp] + NADP+ <=> trans-Hex-2-enoyl-[acp] + NADPH + H+ (R04956, EC 2.3.1.85, 1.3.1.-). Catalysed by fatty acid synthase, animal type: fasn; mitochondrial enoyl-[acyl-carrier protein] reductase / trans-2-enoyl-CoA reductase: mecr.
9) Hexanoyl-[acp] + Malonyl-[acyl-carrier protein] => 3-Oxooctanoyl-[acp]. Hexanoyl-[acp] + Malonyl-[acyl-carrier protein] <=> 3-Oxooctanoyl-[acp] + CO2 + Acyl-carrier protein (R04957, EC 2.3.1.179, 2.3.1.85). Catalysed by fatty acid synthase, animal type: fasn; 3-oxoacyl-[acyl-carrier-protein] synthase II: oxsm.
10) 3-Oxooctanoyl-[acp] <=> (3R)-3-Hydroxyoctanoyl-[acyl-carrier protein]. (3R)-3-Hydroxyoctanoyl-[acyl-carrier protein] + NADP+ <=> 3-Oxooctanoyl-[acp] + NADPH + H+ (R04536, EC 2.3.1.85). Catalysed by fatty acid synthase, animal type: fasn.
11) (3R)-3-Hydroxyoctanoyl-[acyl-carrier protein] <=> trans-Oct-2-enoyl-[acp]. (3R)-3-Hydroxyoctanoyl-[acyl-carrier protein] <=> trans-Oct-2-enoyl-[acp] + H2O (R04537, EC 2.3.1.85). Catalysed by fatty acid synthase, animal type: fasn.
12) trans-Oct-2-enoyl-[acp] <=> Octanoyl-[acp]. Octanoyl-[acp] + NADP+ <=> trans-Oct-2-enoyl-[acp] + NADPH + H+ (R04959, EC 2.3.1.85, 1.3.1.-). Catalysed by fatty acid synthase, animal type: fasn; mitochondrial enoyl-[acyl-carrier protein] reductase / trans-2-enoyl-CoA reductase: mecr.
13) Octanoyl-[acp] + Malonyl-[acyl-carrier protein] => 3-Oxodecanoyl-[acp]. Octanoyl-[acp] + Malonyl-[acyl-carrier protein] <=> 3-Oxodecanoyl-[acp] + CO2 + Acyl-carrier protein (R04960, EC 2.3.1.179, 2.3.1.85). Catalysed by fatty acid synthase, animal type: fasn; 3-oxoacyl-[acyl-carrier-protein] synthase II: oxsm.
14) 3-Oxodecanoyl-[acp] <=> (3R)-3-Hydroxydecanoyl-[acyl-carrier protein]. (3R)-3-Hydroxydecanoyl-[acyl-carrier protein] + NADP+ <=> 3-Oxodecanoyl-[acp] + NADPH (R04534, EC 2.3.1.85). Catalysed by fatty acid synthase, animal type: fasn.
15) (3R)-3-Hydroxydecanoyl-[acyl-carrier protein] <=> trans-Dec-2-enoyl-[acp]. (3R)-3-Hydroxydecanoyl-[acyl-carrier protein] <=> trans-Dec-2-enoyl-[acp] + H2O (R04535, EC 2.3.1.85). Catalysed by fatty acid synthase, animal type: fasn.
16) trans-Dec-2-enoyl-[acp] <=> Decanoyl-[acp]. Decanoyl-[acp] + NADP+ <=> trans-Dec-2-enoyl-[acp] + NADPH + H+ (R04962, EC 2.3.1.85, 1.3.1.-). Catalysed by fatty acid synthase, animal type: fasn; mitochondrial enoyl-[acyl-carrier protein] reductase / trans-2-enoyl-CoA reductase: mecr.
17) Decanoyl-[acp] + Malonyl-[acyl-carrier protein] => 3-Oxododecanoyl-[acp]. Decanoyl-[acp] + Malonyl-[acyl-carrier protein] <=> 3-Oxododecanoyl-[acp] + CO2 + Acyl-carrier protein (R04963, EC 2.3.1.179, 2.3.1.85). Catalysed by fatty acid synthase, animal type: fasn; 3-oxoacyl-[acyl-carrier-protein] synthase II: oxsm.
18) 3-Oxododecanoyl-[acp] <=> (3R)-3-Hydroxydodecanoyl-[acyl-carrier protein]. (3R)-3-Hydroxydodecanoyl-[acyl-carrier protein] + NADP+ <=> 3-Oxododecanoyl-[acp] + NADPH + H+ (R04964, EC 2.3.1.85). Catalysed by fatty acid synthase, animal type: fasn.
19) (3R)-3-Hydroxydodecanoyl-[acyl-carrier protein] <=> trans-Dodec-2-enoyl-[acp]. (3R)-3-Hydroxydodecanoyl-[acyl-carrier protein] <=> trans-Dodec-2-enoyl-[acp] + H2O (R04965, EC 2.3.1.85). Catalysed by fatty acid synthase, animal type: fasn.
20) trans-Dodec-2-enoyl-[acp] <=> Dodecanoyl-[acyl-carrier protein]. Dodecanoyl-[acyl-carrier protein] + NADP+ <=> trans-Dodec-2-enoyl-[acp] + NADPH + H+ (R04725, EC 2.3.1.85, 1.3.1.-). Catalysed by fatty acid synthase, animal type: fasn; mitochondrial enoyl-[acyl-carrier protein] reductase / trans-2-enoyl-CoA reductase: mecr.
21) Dodecanoyl-[acyl-carrier protein] + Malonyl-[acyl-carrier protein] => 3-Oxotetradecanoyl-[acp]. Dodecanoyl-[acyl-carrier protein] + Malonyl-[acyl-carrier protein] <=> 3-Oxotetradecanoyl-[acp] + CO2 + Acyl-carrier protein (R04726, EC 2.3.1.179, 2.3.1.85). Catalysed by fatty acid synthase, animal type: fasn; 3-oxoacyl-[acyl-carrier-protein] synthase II: oxsm.
22) 3-Oxotetradecanoyl-[acp] <=> (3R)-3-Hydroxytetradecanoyl-[acyl-carrier protein]. (3R)-3-Hydroxytetradecanoyl-[acyl-carrier protein] + NADP+ <=> 3-Oxotetradecanoyl-[acp] + NADPH + H+ (R04566, EC 2.3.1.85). Catalysed by fatty acid synthase, animal type: fasn.
23) (3R)-3-Hydroxytetradecanoyl-[acyl-carrier protein] <=> trans-Tetradec-2-enoyl-[acp]. (3R)-3-Hydroxytetradecanoyl-[acyl-carrier protein] <=> trans-Tetradec-2-enoyl-[acp] + H2O (R04568, EC 2.3.1.85). Catalysed by fatty acid synthase, animal type: fasn.
24) trans-Tetradec-2-enoyl-[acp] <=> Tetradecanoyl-[acp]. Tetradecanoyl-[acp] + NADP+ <=> trans-Tetradec-2-enoyl-[acp] + NADPH + H+ (R04967, EC 2.3.1.85, 1.3.1.-). Catalysed by fatty acid synthase, animal type: fasn; mitochondrial enoyl-[acyl-carrier protein] reductase / trans-2-enoyl-CoA reductase: mecr.
25) Tetradecanoyl-[acp] + Malonyl-[acyl-carrier protein] => 3-Oxohexadecanoyl-[acp]. Tetradecanoyl-[acp] + Malonyl-[acyl-carrier protein] <=> 3-Oxohexadecanoyl-[acp] + CO2 + Acyl-carrier protein (R04968, EC 2.3.1.179, 2.3.1.85). Catalysed by fatty acid synthase, animal type: fasn; 3-oxoacyl-[acyl-carrier-protein] synthase II: oxsm.
26) 3-Oxohexadecanoyl-[acp] <=> (3R)-3-Hydroxypalmitoyl-[acyl-carrier protein]. (3R)-3-Hydroxypalmitoyl-[acyl-carrier protein] + NADP+ <=> 3-Oxohexadecanoyl-[acp] + NADPH + H+ (R04543, EC 2.3.1.85). Catalysed by fatty acid synthase, animal type: fasn.
27) (3R)-3-Hydroxypalmitoyl-[acyl-carrier protein] <=> trans-Hexadec-2-enoyl-[acp]. (3R)-3-Hydroxypalmitoyl-[acyl-carrier protein] <=> trans-Hexadec-2-enoyl-[acp] + H2O (R04544, EC 2.3.1.85). Catalysed by fatty acid synthase, animal type: fasn.
28) trans-Hexadec-2-enoyl-[acp] <=> Hexadecanoyl-[acp]. Hexadecanoyl-[acp] + NADP+ <=> trans-Hexadec-2-enoyl-[acp] + NADPH + H+ (R04970, EC 2.3.1.85, 1.3.1.-). Catalysed by fatty acid synthase, animal type: fasn; mitochondrial enoyl-[acyl-carrier protein] reductase / trans-2-enoyl-CoA reductase: mecr.

Fatty acid biosynthesis, initiation (module M00082, partly present):
1) Acetyl-CoA <=> Malonyl-CoA. Reaction R00742.
2) Malonyl-CoA => Malonyl-[acyl-carrier protein]. Malonyl-CoA + Acyl-carrier protein <=> CoA + Malonyl-[acyl-carrier protein] (R01626, EC 2.3.1.85). Catalysed by fatty acid synthase, animal type: fasn.
3) From the substrate of step 1: Acetyl-CoA => Acetyl-[acyl-carrier protein]. Acetyl-CoA + Acyl-carrier protein <=> CoA + Acetyl-[acyl-carrier protein] (R01624, EC 2.3.1.85). Catalysed by fatty acid synthase, animal type: fasn.
4) Acetyl-[acyl-carrier protein] + Malonyl-[acyl-carrier protein] => Acetoacetyl-[acp]. Reaction R04355 (fasn, oxsm), as in step 1 of module M00083.

Further reactions:
  Hexadecanoic acid => Palmitoyl-CoA. ATP + Hexadecanoic acid + CoA <=> AMP + Palmitoyl-CoA + Diphosphate (R01280, EC 6.2.1.3). Catalysed by long-chain-fatty-acid---CoA ligase: acsl3b (306758855), acsl3a (306760115), acsl6 (306761812), LOC306763427 (306763427), acsl4a (306763470), acsl2 (306764083), acsl5 (306771953), acsl1a (306774450).
  Acyl-[acyl-carrier protein] + Malonyl-[acyl-carrier protein] => 3-Oxoacyl-[acyl-carrier protein]. Acyl-[acyl-carrier protein] + Malonyl-[acyl-carrier protein] <=> 3-Oxoacyl-[acyl-carrier protein] + CO2 + Acyl-carrier protein (R02768, EC 2.3.1.179). Catalysed by 3-oxoacyl-[acyl-carrier-protein] synthase II: oxsm.
  trans-2,3-Dehydroacyl-[acyl-carrier protein] <=> Acyl-[acyl-carrier protein]. Acyl-[acyl-carrier protein] + NADP+ <=> trans-2,3-Dehydroacyl-[acyl-carrier protein] + NADPH + H+ (R01404, EC 1.3.1.-). Catalysed by fatty acid synthase, animal type: fasn; mitochondrial enoyl-[acyl-carrier protein] reductase / trans-2-enoyl-CoA reductase: mecr.
  Hexadecanoyl-[acp] + Malonyl-[acyl-carrier protein] => 3-Oxostearoyl-[acp]. Hexadecanoyl-[acp] + Malonyl-[acyl-carrier protein] <=> 3-Oxostearoyl-[acp] + Acyl-carrier protein + CO2 (R07762, EC 2.3.1.179). Catalysed by 3-oxoacyl-[acyl-carrier-protein] synthase II: oxsm.
  Octanoyl-[acp] => Octanoic acid. Octanoyl-[acp] + H2O <=> Acyl-carrier protein + Octanoic acid (R08157, EC 3.1.2.21). Catalysed by medium-chain acyl-[acyl-carrier-protein] hydrolase: olah (306770268).
  Decanoyl-[acp] => Decanoic acid. Decanoyl-[acp] + H2O <=> Acyl-carrier protein + Decanoic acid (R08158, EC 3.1.2.21). Catalysed by medium-chain acyl-[acyl-carrier-protein] hydrolase: olah.
  Dodecanoyl-[acyl-carrier protein] => Dodecanoic acid. Dodecanoyl-[acyl-carrier protein] + H2O <=> Acyl-carrier protein + Dodecanoic acid (R04014, EC 3.1.2.21). Catalysed by medium-chain acyl-[acyl-carrier-protein] hydrolase: olah.
  Tetradecanoyl-[acp] => Tetradecanoic acid. Tetradecanoyl-[acp] + H2O <=> Acyl-carrier protein + Tetradecanoic acid (R08159, EC 3.1.2.14). Catalysed by fatty acid synthase, animal type: fasn.
  Hexadecanoyl-[acp] => Hexadecanoic acid. Hexadecanoyl-[acp] + H2O <=> Acyl-carrier protein + Hexadecanoic acid (R01706, EC 2.3.1.85). Catalysed by fatty acid synthase, animal type: fasn.
  Malonyl-CoA + Acetyl-CoA => Long-chain fatty acid. Acetyl-CoA + n Malonyl-CoA + 2n NADPH + 2n H+ <=> Long-chain fatty acid + n CO2 + 2n NADP+ + (n+1) CoA + n H2O (R05188, EC 2.3.1.85). Catalysed by fatty acid synthase, animal type: fasn.
  Long-chain fatty acid => Long-chain acyl-CoA. ATP + Long-chain fatty acid + CoA <=> AMP + Diphosphate + Long-chain acyl-CoA (R00390, EC 6.2.1.3). Catalysed by long-chain-fatty-acid---CoA ligase: acsl3b, acsl3a, acsl6, LOC306763427, acsl4a, acsl2, acsl5, acsl1a.
  Long-chain acyl-[acyl-carrier protein] => Long-chain fatty acid. Long-chain acyl-[acyl-carrier protein] + H2O <=> Acyl-carrier protein + Long-chain fatty acid (R12329, EC 3.1.2.21). Catalysed by medium-chain acyl-[acyl-carrier-protein] hydrolase: olah.

Modules complete in this genome:
  beta-Oxidation, acyl-CoA synthesis (M00086)
  Fatty acid biosynthesis, elongation (M00083)
